Organism: Roseococcus suduntuyensis. Proteins placed by automatic annotation (unreviewed entries).

Sub-pathway: (S)-tetrahydrodipicolinate from L-aspartate
Step 1 of 4: aspartate kinase (EC 2.7.2.4). Genes: GGQ83_001849 (A0A840ABZ4)
  L-aspartate + ATP = 4-phospho-L-aspartate + ADP [RHEA:23776]
Step 2 of 4: aspartate-semialdehyde dehydrogenase (EC 1.2.1.11). Genes: asd (GGQ83_002857, A0A840AH42)
  L-aspartate 4-semialdehyde + phosphate + NADP(+) = 4-phospho-L-aspartate + NADPH + H(+) [RHEA:24284]
Step 3 of 4: 4-hydroxy-tetrahydrodipicolinate synthase (EC 4.3.3.7). Genes: dapA (GGQ83_003016, A0A840AHC4)
  L-aspartate 4-semialdehyde + pyruvate = (2S,4S)-4-hydroxy-2,3,4,5-tetrahydrodipicolinate + H2O + H(+) [RHEA:34171]
Step 4 of 4: 4-hydroxy-tetrahydrodipicolinate reductase (EC 1.17.1.8). Genes: dapB (GGQ83_001212, A0A840AB74)
  (S)-2,3,4,5-tetrahydrodipicolinate + NADP(+) + H2O = (2S,4S)-4-hydroxy-2,3,4,5-tetrahydrodipicolinate + NADPH + H(+) [RHEA:35331]
  (S)-2,3,4,5-tetrahydrodipicolinate + NAD(+) + H2O = (2S,4S)-4-hydroxy-2,3,4,5-tetrahydrodipicolinate + NADH + H(+) [RHEA:35323]

Sub-pathway: LL-2,6-diaminopimelate from (S)-tetrahydrodipicolinate (succinylase route)
Step 1 of 3: 2,3,4,5-tetrahydropyridine-2,6-dicarboxylate N-succinyltransferase (EC 2.3.1.117). Genes: dapD (GGQ83_001687, A0A840AD29)
  (S)-2,3,4,5-tetrahydrodipicolinate + succinyl-CoA + H2O = (S)-2-succinylamino-6-oxoheptanedioate + CoA [RHEA:17325]
Step 3 of 3: succinyl-diaminopimelate desuccinylase (EC 3.5.1.18). Genes: dapE (GGQ83_001686, A0A840A9S3)
  N-succinyl-(2S,6S)-2,6-diaminopimelate + H2O = (2S,6S)-2,6-diaminopimelate + succinate [RHEA:22608]

Sub-pathway: DL-2,6-diaminopimelate from LL-2,6-diaminopimelate
Step 1 of 1: diaminopimelate epimerase (EC 5.1.1.7). Genes: dapF (GGQ83_001052, A0A840AAR1)
  (2S,6S)-2,6-diaminopimelate = meso-2,6-diaminopimelate [RHEA:15393]

Sub-pathway: L-lysine from DL-2,6-diaminopimelate
Step 1 of 1: diaminopimelate decarboxylase (EC 4.1.1.20). Genes: lysA (GGQ83_000537, A0A840A7A4)
  meso-2,6-diaminopimelate + H(+) = L-lysine + CO2 [RHEA:15101]

Pathway: L-lysine biosynthesis via DAP pathway (amino-acid biosynthesis) in Roseococcus suduntuyensis.
